IMP biosynthesis via salvage pathway in Dorcoceras hygrometricum

Class: Purine metabolism. Proteins placed by automatic annotation (unreviewed entries).

Sub-pathway: IMP from AMP
Step 1 of 1: AMP deaminase (EC 3.5.4.6). Genes: F511_30211 (A0A2Z7A882), F511_26557 (A0A2Z7BCN9)
  AMP + H2O + H(+) = IMP + NH4(+) [RHEA:14777]

Not placed at a step:
Other members. Genes: F511_10516 (A0A2Z7ACZ6)
